# Mycolic acid biosynthesis - Candidatus Brocadia sp. Ega_18-Q3-R5-49_MAXAC.112v2
KEGG pathway broc00074
Organism: Candidatus Brocadia sp. Ega_18-Q3-R5-49_MAXAC.112v2 (Prokaryotes > Bacteria > Planctomycetota > Brocadia)
The steps and any description are KEGG's general ones. This genome's genes are matched to them by orthology.
Class: Metabolism > Lipid metabolism

Mycolic acids are alpha-alkyl, beta-hydroxy long-chain fatty acids, which are essential components of the cell walls of mycobacteria and related bacteria such as Nocardia and Rhodococcus. The structures of mycolic acids are composed of a meromycolic chain and an alpha-branch. Functional groups and carbon chain lengths vary depending on the genus, species and strain levels of bacteria. Corynebacteria also synthesize mycolic acids, called corynomycolic acids, which are shorter and less modified than mycobacterial mycolic acids. In mycobacteria, the biosynthetic pathway starts with de novo synthesis and elongation of fatty acids by FAS I and FAS II, respectively. FAS II products undergo further elongation, desaturation and modification to produce meromycolic acids, while carboxylation of very-long-chain acyl-CoA further elongated by FAS I yields carboxyacyl-CoA (alpha-branch). Mycolic beta-ketoester formed by condensation of the activated meromycolic chain and the carboxylated acyl chain, upon reduction, leads to the mature mycolate, TMM (trehalose monomycolate). Mycolyltransferase (Ag85) then catalyzes the transfer of a mycolate from TMM to the cell wall arabinogalactan and to other TMMs to form mAGP and TDM (trehalose dimycolate), respectively.

Reactions:
* Malonyl-CoA + Acyl-carrier protein => Malonyl-[acyl-carrier protein]. Malonyl-CoA + Acyl-carrier protein <=> CoA + Malonyl-[acyl-carrier protein] (R01626, EC 2.3.1.39). Catalysed by [acyl-carrier-protein] S-malonyltransferase: fabD (IPI25_13590).
* Apo-[acyl-carrier protein] => Acyl-carrier protein. CoA + Apo-[acyl-carrier protein] <=> Adenosine 3',5'-bisphosphate + Acyl-carrier protein (R01625, EC 2.7.8.7). Catalysed by holo-[acyl-carrier protein] synthase: acpS (IPI25_09235).

Other genes on the map:
* IPI25_05800: acyl carrier protein [K02078]
* IPI25_13585: acyl carrier protein [K02078]
